# Two-component system - Plantactinospora sp. BB1
KEGG pathway plat02020
Organism: Plantactinospora sp. BB1 (Prokaryotes > Bacteria > Actinomycetota > Plantactinospora)
Projected from a reference pathway through KEGG orthologs, so not all of it need apply to this organism.
Class: Environmental Information Processing > Signal transduction

Two-component signal transduction systems enable bacteria to sense, respond, and adapt to changes in their environment or in their intracellular state. Each two-component system consists of a sensor protein-histidine kinase (HK) and a response regulator (RR). In the prototypical two-component pathway, the sensor HK phosphorylates its own conserved His residue in response to a signal(s) in the environment. Subsequently, the phosphoryl group of HK is transferred onto a specific Asp residue on the RR. The activated RR can then effect changes in cellular physiology, often by regulating gene expression. Two-component pathways thus often enable cells to sense and respond to stimuli by inducing changes in transcription.

[Interactions and regulation (reference wiring, genes placed by orthology)]
* Orthophosphate is linked to C6W10_08605 [senX3] (relation type not given).
* C6W10_08605 [senX3] activates C6W10_08610 [regX3]/C6W10_21885 [regX3] by phosphorylation.
* C6W10_08610 [regX3]/C6W10_21885 [regX3] induces expression of pstS and C6W10_08605 [senX3].
* C6W10_27730 [uhpB] activates C6W10_21630 [uhpA] by phosphorylation.
* Potassium cation activates C6W10_19210 [kdpD].
* C6W10_19210 [kdpD] activates C6W10_19205 [kdpE] by phosphorylation.
* C6W10_19205 [kdpE] induces expression of C6W10_19225 [kdpA], kdpB and C6W10_19215 [kdpC].
* C6W10_19515 [desK] activates C6W10_01215 [desR] group (C6W10_01215 [desR], C6W10_01220 [desR], C6W10_19510 [desR], C6W10_29720 [desR]) by phosphorylation.
* C6W10_02655 [mprB] activates C6W10_02660 [mprA] by phosphorylation.
* C6W10_02660 [mprA] induces expression of C6W10_02155 [pepD] group (C6W10_02155 [pepD], C6W10_09045 [pepD], C6W10_10855 [pepD], C6W10_13555 [pepD]).
* CO is linked to C6W10_18770 [devS] (relation type not given).
* C6W10_18770 [devS] activates C6W10_18765 [devR] by phosphorylation.
* Nitric oxide is linked to C6W10_18770 [devS] (relation type not given).
* C6W10_11415 [mtrB]/C6W10_17030 [mtrB]/C6W10_21880 [mtrB] activates C6W10_08425 [mtrA]/C6W10_11410 [mtrA] by phosphorylation.
* C6W10_08425 [mtrA]/C6W10_11410 [mtrA] induces expression of C6W10_30010 [dnaA].
* C6W10_13865 [glnD] activates C6W10_13860 [glnB].

[Genes]
* C6W10_01940: alkaline phosphatase [K01113; EC 3.1.3.1]
* C6W10_05350: alkaline phosphatase [K01113; EC 3.1.3.1]
* C6W10_23910: alkaline phosphatase [K01113; EC 3.1.3.1]
* C6W10_27385: alkaline phosphatase [K01113; EC 3.1.3.1]
* C6W10_34800: alkaline phosphatase [K01113; EC 3.1.3.1]
* C6W10_08605: two-component sensor histidine kinase [K07768; EC 2.7.13.3]
* C6W10_08610: DNA-binding response regulator [K07776]
* C6W10_21885: DNA-binding response regulator [K07776]
* pstS (C6W10_08265): phosphate ABC transporter substrate-binding protein PstS [K02040]
* uraH (C6W10_32820): hydroxyisourate hydrolase [K07127; EC 3.5.2.17]
* C6W10_19210: histidine kinase [K07646; EC 2.7.13.3]
* C6W10_19205: DNA-binding response regulator [K07667]
* C6W10_19225: potassium-transporting ATPase subunit KdpA [K01546]
* kdpB (C6W10_19220): K(+)-transporting ATPase subunit B [K01547; EC 7.2.2.6]
* C6W10_19215: potassium-transporting ATPase subunit C [K01548]
* C6W10_17300: transporter [K07793]
* C6W10_19595: tripartite tricarboxylate transporter TctA [K07793]
* C6W10_17305: hypothetical protein [K07794]
* C6W10_19590: hypothetical protein [K07794]
* C6W10_17310: ABC transporter substrate-binding protein [K07795]
* C6W10_19585: C4-dicarboxylate ABC transporter substrate-binding protein [K07795]
* C6W10_19610: C4-dicarboxylate ABC transporter substrate-binding protein [K07795]
* C6W10_33580: cytochrome B [K02259; EC 1.17.99.9]
* C6W10_02655: HAMP domain-containing histidine kinase [K07653; EC 2.7.13.3]
* C6W10_02660: DNA-binding response regulator [K07669]
* C6W10_02155: peptidase S1 [K08372; EC 3.4.21.-]
* C6W10_09045: peptidase S1 [K08372; EC 3.4.21.-]
* C6W10_10855: peptidase S1 [K08372; EC 3.4.21.-]
* C6W10_13555: peptidase S1 [K08372; EC 3.4.21.-]
* C6W10_11415: two-component sensor histidine kinase [K07654; EC 2.7.13.3]
* C6W10_17030: two-component sensor histidine kinase [K07654; EC 2.7.13.3]
* C6W10_21880: two-component sensor histidine kinase [K07654; EC 2.7.13.3]
* C6W10_08425: transcriptional regulator [K07670]
* C6W10_11410: DNA-binding response regulator [K07670]
* C6W10_30010: chromosomal replication initiator protein DnaA [K02313]
* C6W10_18195: endonuclease [K18353]
* C6W10_19240: endonuclease [K18353]
* C6W10_13045: CoA ester lyase [K01644; EC 4.1.3.34]
* C6W10_10775: NAD-dependent malic enzyme [K00027; EC 1.1.1.38]
* C6W10_14930: NAD-dependent malic enzyme [K00027; EC 1.1.1.38]
* C6W10_00530: MFS transporter [K08177]
* C6W10_29485: LuxR family transcriptional regulator [K07684]
* C6W10_27730: sensor histidine kinase [K07675; EC 2.7.13.3]
* C6W10_21630: DNA-binding response regulator [K07686]
* C6W10_19515: sensor histidine kinase [K07778; EC 2.7.13.3]
* C6W10_01215: DNA-binding response regulator [K07693]
* C6W10_01220: DNA-binding response regulator [K07693]
* C6W10_19510: DNA-binding response regulator [K07693]
* C6W10_29720: DNA-binding response regulator [K07693]
* C6W10_18770: ATPase [K07682; EC 2.7.13.3]
* C6W10_18765: DNA-binding response regulator [K07695]
* C6W10_28795: pilus assembly protein CpaF [K02283; EC 7.4.2.8]
* C6W10_31355: secretion system protein E [K02283; EC 7.4.2.8]
* C6W10_31350: secretion system protein [K12510]
* C6W10_28805: secretion system protein [K12511]
* C6W10_31345: secretion system protein [K12511]
* C6W10_13865: [protein-PII] uridylyltransferase [K00990; EC 2.7.7.59]
* C6W10_13860: P-II family nitrogen regulator [K04751]
* C6W10_14330: glutamine synthetase [K01915; EC 6.3.1.2]
* glnA (C6W10_27075): type I glutamate--ammonia ligase [K01915; EC 6.3.1.2]
* glnA (C6W10_27180): type I glutamate--ammonia ligase [K01915; EC 6.3.1.2]
* C6W10_22775: acetyl-CoA C-acyltransferase [K00626; EC 2.3.1.9]
* C6W10_23605: acetyl-CoA acetyltransferase [K00626; EC 2.3.1.9]
* C6W10_31025: acetyl-CoA C-acyltransferase [K00626; EC 2.3.1.9]
* C6W10_20470: chemotaxis protein CheR [K00575; EC 2.1.1.80]
* C6W10_20475: chemotaxis protein CheB [K03412; EC 3.1.1.61, 3.5.1.44]
* C6W10_20480: chemotaxis protein CheB [K03412; EC 3.1.1.61, 3.5.1.44]
* C6W10_04160: hypothetical protein [K10914]
* C6W10_07095: Crp/Fnr family transcriptional regulator [K10914]
* C6W10_25420: hypothetical protein [K10914]
* C6W10_26665: Crp/Fnr family transcriptional regulator [K10914]
* C6W10_10290: glycosyl hydrolase [K08738]
* C6W10_17255: glycosyl hydrolase [K08738]
* C6W10_24450: PKD domain-containing protein [K08738]
* C6W10_00185: cytochrome ubiquinol oxidase subunit I [K00425; EC 7.1.1.7]
* cydB (C6W10_00190): cytochrome d ubiquinol oxidase subunit II [K00426; EC 7.1.1.7]
* C6W10_23155: phosphotyrosine protein phosphatase [K25307; EC 3.1.3.48]
* C6W10_06455: UDP-N-acetylglucosamine 2-epimerase (non-hydrolyzing) [K01791; EC 5.1.3.14]
* C6W10_05145: nucleotide sugar dehydrogenase [K02472; EC 1.1.1.336]
* C6W10_11910: endoglucanase [K01179; EC 3.2.1.4]
* C6W10_15555: endoglucanase [K01179; EC 3.2.1.4]
* C6W10_16675: cellulase [K01179; EC 3.2.1.4]
* C6W10_16940: cellulase [K01179; EC 3.2.1.4]
* C6W10_25345: glycosyl hydrolase family 5 [K01179; EC 3.2.1.4]
* C6W10_26705: endoglucanase [K01179; EC 3.2.1.4]
* C6W10_32725: endoglucanase [K01179; EC 3.2.1.4]
* C6W10_32915: glycosyl hydrolase family 5 [K01179; EC 3.2.1.4]
* C6W10_02380: cellobiohydrolase [K19668; EC 3.2.1.91]
* C6W10_22700: cellulose 1,4-beta-cellobiosidase [K19668; EC 3.2.1.91]
* C6W10_23810: cellobiohydrolase [K19668; EC 3.2.1.91]
* C6W10_30470: hypothetical protein [K19668; EC 3.2.1.91]
